Galactose metabolism in Pelistega suis

Class: Carbohydrate metabolism. Proteins placed by automatic annotation (unreviewed entries).

Member: UDP-glucose 4-epimerase (EC 5.1.3.2). Genes: galE (HKX39_01270, A0A849NZ15)
  UDP-alpha-D-glucose = UDP-alpha-D-galactose [RHEA:22168]
